MapMan bin: Vesicle trafficking > Golgi-ER retrograde trafficking > Coat protein I (COPI) coatomer machinery > coat protein complex > cargo adaptor F-subcomplex > subunit beta
Species: Vaccinium macrocarpon
Database: MapMan bin assignment (PLAZA 5.0)
Identifier: 22.2.1.1.4.1
Parent bin: Vesicle trafficking > Golgi-ER retrograde trafficking > Coat protein I (COPI) coatomer machinery > coat protein complex > cargo adaptor F-subcomplex

Genes assigned to this bin (2):
- vmacro05124
- vmacro18759
